Pyrimidine degradation in Lentzea guizhouensis DHS C013

Genome GCF_001701025.1 (Actinomycetota); 7 of 7 orthologous groups present.

- SsuD, Pyrimidine monooxygenase RutA (COG2141; EC 1.14.99.46): BBK82_RS02425 (WP_065913509.1, 310 aa), BBK82_RS06055 (WP_065914113.1, 342 aa), BBK82_RS08865 (WP_065920920.1, 334 aa), BBK82_RS12635 (WP_065915189.1, 321 aa), BBK82_RS13830 (WP_065915388.1, 290 aa), BBK82_RS15655 (WP_218920624.1, 268 aa), BBK82_RS16400 (WP_218920626.1, 274 aa), BBK82_RS19915 (WP_065916344.1, 365 aa), BBK82_RS20280 (WP_065916407.1, 316 aa), BBK82_RS20480 (WP_065916442.1, 486 aa), BBK82_RS25295 (WP_065917239.1, 341 aa), BBK82_RS25915 (WP_065917338.1, 254 aa), BBK82_RS27095 (WP_065917536.1, 330 aa), BBK82_RS27965 (WP_065917659.1, 317 aa), BBK82_RS28300 (WP_071812696.1, 325 aa), BBK82_RS28995 (WP_065917827.1, 211 aa), BBK82_RS31640 (WP_065918260.1, 285 aa), BBK82_RS31645 (WP_065918261.1, 423 aa), BBK82_RS33085 (WP_065918493.1, 343 aa), BBK82_RS33875 (WP_065918619.1, 340 aa), BBK82_RS34380 (WP_257785402.1, 447 aa), BBK82_RS36240 (WP_065918984.1, 349 aa), BBK82_RS36795 (WP_065919067.1, 260 aa), BBK82_RS38300 (WP_065921687.1, 387 aa), BBK82_RS38770 (WP_065919381.1, 342 aa), BBK82_RS38790 (WP_065919385.1, 286 aa), BBK82_RS40605 (WP_065919671.1, 385 aa), BBK82_RS41140 (WP_065919755.1, 319 aa), BBK82_RS42950 (WP_218920522.1, 264 aa), BBK82_RS42965 (WP_237048488.1, 274 aa), BBK82_RS43880 (WP_065920184.1, 304 aa)
  (1) uracil + FMNH2 + NADH + O2 = (Z)-3-ureidoacrylate + FMN + NAD(+) + H2O + H(+). (2) thymine + FMNH2 + NADH + O2 = (Z)-2-methylureidoacrylate + FMN + NAD(+) + H2O + H(+)
- PncA, Ureidoacrylate amidohydrolase (COG1335; EC 3.5.1.110): BBK82_RS06165 (WP_065914132.1, 179 aa), BBK82_RS45610 (WP_065920471.1, 182 aa), BBK82_RS45620 (WP_065920473.1, 185 aa)
  (1) (Z)-3-ureidoacrylate + H2O + H(+) = (Z)-3-aminoacrylate + NH4(+) + CO2. (2) (Z)-2-methylureidoacrylate + H2O + H(+) = (Z)-2-methylaminoacrylate + NH4(+) + CO2
- RidA, Enamine deaminase RidA (COG0251; EC 3.5.99.10): BBK82_RS12960 (WP_065915243.1, 150 aa), BBK82_RS14720 (WP_065915527.1, 138 aa), BBK82_RS23950 (WP_218920652.1, 129 aa), BBK82_RS24485 (WP_065917097.1, 126 aa), BBK82_RS27985 (WP_065917662.1, 141 aa), BBK82_RS32030 (WP_065921503.1, 131 aa), BBK82_RS33815 (WP_065918610.1, 139 aa), BBK82_RS44080 (WP_065920218.1, 127 aa), BBK82_RS46095 (WP_065920549.1, 128 aa), BBK82_RS47075 (WP_083268678.1, 340 aa)
  (1) 2-iminobutanoate + H2O = 2-oxobutanoate + NH4(+). (2) 2-iminopropanoate + H2O = pyruvate + NH4(+)
- NfnB, Malonic semialdehyde reductase (COG0778; EC 1.1.1.298): BBK82_RS06570 (WP_065914206.1, 195 aa), BBK82_RS11005 (WP_065914916.1, 210 aa), BBK82_RS13235 (WP_065915293.1, 186 aa), BBK82_RS19180 (WP_065916229.1, 440 aa), BBK82_RS28715 (WP_065921425.1, 218 aa), BBK82_RS30865 (WP_065918130.1, 91 aa), BBK82_RS34910 (WP_065918777.1, 232 aa), BBK82_RS43700 (WP_065920158.1, 242 aa)
  3-hydroxypropanoate + NADP(+) = 3-oxopropanoate + NADPH + H(+)
- YdfG, 3-hydroxy acid dehydrogenase (COG4221; 1.1.1.298;EC 1.1.1.381): BBK82_RS06730 (WP_065914232.1, 222 aa), BBK82_RS14805 (WP_065915542.1, 283 aa), BBK82_RS14950 (WP_065915565.1, 225 aa), BBK82_RS16685 (WP_065921129.1, 243 aa), BBK82_RS20765 (WP_083268064.1, 232 aa), BBK82_RS25615 (WP_065921344.1, 227 aa), BBK82_RS26020 (WP_065917356.1, 242 aa), BBK82_RS36165 (WP_065918971.1, 261 aa), BBK82_RS36425 (WP_065919011.1, 243 aa), BBK82_RS37465 (WP_065919168.1, 258 aa), BBK82_RS40495 (WP_065919652.1, 295 aa), BBK82_RS46340 (WP_065921908.1, 241 aa)
  3-hydroxypropanoate + NADP(+) = 3-oxopropanoate + NADPH + H(+); L-allo-threonine + NADP(+) = aminoacetone + CO2 + NADPH
- RutF, NADH-flavin reductase (COG1853; EC 1.5.1.42): BBK82_RS19925 (WP_065916345.1, 155 aa), BBK82_RS38910 (WP_065921703.1, 177 aa), BBK82_RS43830 (WP_065920176.1, 188 aa), BBK82_RS44300 (WP_237047919.1, 160 aa), BBK82_RS44670 (WP_065920315.1, 168 aa)
  FMNH2 + NAD(+) = FMN + NADH + 2 H(+)
- UraA, Xanthine/uracil permease (COG2233): BBK82_RS22795 (WP_065916817.1, 418 aa)
